EMBL GEMs Treponema putidum OMZ 758: Transport, Outer Membrane Porin
Organism: Treponema putidum OMZ 758
53 reactions and 1 gene.
The model file names no subsystems; reactions are grouped by the subsystem or pathway that their identifiers have in BiGG, VMH, KEGG or MetaCyc, so a group may be only a fragment of its pathway.

- L-alanine-D-glutamate-meso-2,6-diaminoheptanedioate [extracellular space] ⇌ L-alanine-D-glutamate-meso-2,6-diaminoheptanedioate [periplasm]. LalaDgluMdap (tripeptide) transport via diffusion (extracellular to periplasm), no gene assigned.
- L-alanine-D-glutamate-meso-2,6-diaminoheptanedioate-D-alanine [extracellular space] ⇌ L-alanine-D-glutamate-meso-2,6-diaminoheptanedioate-D-alanine [periplasm]. LalaDgluMdapDala (pentapeptide) transport via diffusion (extracellular to periplasm), no gene assigned.
- Acetate [extracellular space] ⇌ Acetate [periplasm]. Acetate transport via diffusion (extracellular to periplasm), encoded by WP_044978998.1.
- Adenine [extracellular space] ⇌ Adenine [periplasm]. Adenine transport via diffusion (extracellular to periplasm), no gene assigned.
- N-Acetyl-D-glucosamine(anhydrous)N-Acetylmuramic acid [extracellular space] ⇌ N-Acetyl-D-glucosamine(anhydrous)N-Acetylmuramic acid [periplasm]. GlcNAc-anhMurNAc transport via diffusion (extracellular to periplasm), no gene assigned.
- Butyrate (n-C4:0) [extracellular space] ⇌ Butyrate (n-C4:0) [periplasm]. Butyrate transport via diffusion (extracellular to periplasm), encoded by WP_044978998.1.
- Calcium [extracellular space] ⇌ Calcium [periplasm]. Calcium (Ca+2) transport via diffusion (extracellular to periplasm) (EC 3.6.3.8), encoded by WP_044978998.1.
- Cadmium [extracellular space] ⇌ Cadmium [periplasm]. Cadmium (Cd+2) transport via diffusion (extracellular to periplasm), encoded by WP_044978998.1.
- Cys-Gly [extracellular space] ⇌ Cys-Gly [periplasm]. L-Cysteinylglycine transport via diffusion (extracellular to periplasm), no gene assigned.
- Chloride [extracellular space] ⇌ Chloride [periplasm]. Chloride (Cl-1) transport via diffusion (extracellular to periplasm), encoded by WP_044978998.1.
- CO2 [extracellular space] ⇌ CO2 [periplasm]. CO2 transport via diffusion (extracellular to periplasm), encoded by WP_044978998.1.
- Co2+ [extracellular space] ⇌ Co2+ [periplasm]. Cobalt (Co+2) transport via diffusion (extracellular to periplasm), encoded by WP_044978998.1.
- Cu2+ [extracellular space] ⇌ Cu2+ [periplasm]. Copper (Cu+2) transport via diffusion (extracellular to periplasm), encoded by WP_044978998.1.
- L-Cysteine [extracellular space] ⇌ L-Cysteine [periplasm]. L-cysteine transport via diffusion (extracellular to periplasm), no gene assigned.
- Decanoate (n-C10:0) [extracellular space] ⇌ Decanoate (n-C10:0) [periplasm]. Decanoate transport via diffusion (extracellular to periplasm), no gene assigned.
- 2-Dehydro-3-deoxy-D-gluconate [extracellular space] ⇌ 2-Dehydro-3-deoxy-D-gluconate [periplasm]. 2-dehydro-3-deoxy-D-gluconate transport via diffusion (extracellular to periplasm), no gene assigned.
- Ethanol [extracellular space] ⇌ Ethanol [periplasm]. Ethanol transport via diffusion (extracellular to periplasm), encoded by WP_044978998.1.
- Fe2+ [extracellular space] ⇌ Fe2+ [periplasm]. Iron (II) transport via diffusion (extracellular to periplasm), encoded by WP_044978998.1.
- Formate [extracellular space] ⇌ Formate [periplasm]. Formate transport via diffusion (extracellular to periplasm), encoded by WP_044978998.1.
- D-Glucose 1-phosphate [extracellular space] ⇌ D-Glucose 1-phosphate [periplasm]. D-glucose 1-phosphate transport via diffusion, no gene assigned.
- Alpha-D-Galactose 1-phosphate [extracellular space] ⇌ Alpha-D-Galactose 1-phosphate [periplasm]. D-galactose 1-phosphate transport via diffusion (extracellular to periplasm), no gene assigned.
- D-Galactose [extracellular space] ⇌ D-Galactose [periplasm]. D-galactose transport via diffusion (extracellular to periplasm), no gene assigned.
- D-Galacturonate [extracellular space] ⇌ D-Galacturonate [periplasm]. D-galacturonate transport via diffusion (extracellular to periplasm), encoded by WP_044978998.1.
- D-Glucose [extracellular space] ⇌ D-Glucose [periplasm]. Glucose transport via diffusion (extracellular to periplasm), no gene assigned.
- D-Glucuronate [extracellular space] ⇌ D-Glucuronate [periplasm]. D-glucuronat transport via diffusion (extracellular to periplasm), encoded by WP_044978998.1.
- Glycerol [extracellular space] ⇌ Glycerol [periplasm]. Glycerol transport via diffusion (extracellular to periplasm), encoded by WP_044978998.1.
- H2O [extracellular space] ⇌ H2O [periplasm]. H2O transport via diffusion (extracellular to periplasm), encoded by WP_044978998.1 (can also be spontaneous).
- H2 [extracellular space] ⇌ H2 [periplasm]. Hydrogen transport via diffusion (extracellular to periplasm), encoded by WP_044978998.1.
- H+ [extracellular space] ⇌ H+ [periplasm]. Proton transport via diffusion (extracellular to periplasm), encoded by WP_044978998.1.
- Hexanoate (n-C6:0) [extracellular space] ⇌ Hexanoate (n-C6:0) [periplasm]. Hexanoate transport via diffusion (extracellular to periplasm), no gene assigned.
- Hypoxanthine [extracellular space] ⇌ Hypoxanthine [periplasm]. Hypoxanthine transport via diffusion (extracellular to periplasm), encoded by WP_044978998.1.
- L-Isoleucine [extracellular space] ⇌ L-Isoleucine [periplasm]. L-isoleucine transport via diffusion (extracellular to periplasm), encoded by WP_044978998.1.
- Potassium [extracellular space] ⇌ Potassium [periplasm]. Potassium transport via diffusion (extracellular to periplasm), encoded by WP_044978998.1.
- L-alanine-L-glutamate [extracellular space] ⇌ L-alanine-L-glutamate [periplasm]. L-alanyl-L-glutamate transport via diffusion (extracellular to periplasm), no gene assigned.
- L-Leucine [extracellular space] ⇌ L-Leucine [periplasm]. L-leucine transport via diffusion (extracellular to periplasm), encoded by WP_044978998.1.
- Methanol [extracellular space] ⇌ Methanol [periplasm]. Methanol transport via diffusion (extracellular to periplasm), encoded by WP_044978998.1.
- Magnesium [extracellular space] ⇌ Magnesium [periplasm]. Magnesium (Mg+2) transport via diffusion (extracellular to periplasm), encoded by WP_044978998.1.
- Mn2+ [extracellular space] ⇌ Mn2+ [periplasm]. Manganese (Mn+2) transport via diffusion (extracellular to periplasm), encoded by WP_044978998.1.
- Sodium [extracellular space] ⇌ Sodium [periplasm]. Sodium transport via diffusion (extracellular to periplasm), encoded by WP_044978998.1.
- Ammonium [extracellular space] ⇌ Ammonium [periplasm]. Ammonia transport via diffusion (extracellular to periplasm), encoded by WP_044978998.1 (can also be spontaneous).
- Nickel [extracellular space] ⇌ Nickel [periplasm]. Nickel transport via diffusion (extracellular to periplasm), encoded by WP_044978998.1.
- Nitrite [extracellular space] ⇌ Nitrite [periplasm]. Nitrite transport via diffusion (extracellular to periplasm), encoded by WP_044978998.1.
- Nitrate [extracellular space] ⇌ Nitrate [periplasm]. Nitrate transport via diffusion (extracellular to periplasm), encoded by WP_044978998.1.
- Octanoate (n-C8:0) [extracellular space] ⇌ Octanoate (n-C8:0) [periplasm]. Octanoate transport via diffusion (extracellular to periplasm), no gene assigned.
- Phosphate [extracellular space] ⇌ Phosphate [periplasm]. Phosphate transport via diffusion (extracellular to periplasm), encoded by WP_044978998.1.
- Propionate (n-C3:0) [extracellular space] ⇌ Propionate (n-C3:0) [periplasm]. Propionate transport via diffusion, encoded by WP_044978998.1.
- L-Prolinylglycine [extracellular space] ⇌ L-Prolinylglycine [periplasm]. L-Prolinylglycine transport via diffusion (extracellular to periplasm), no gene assigned.
- Pyruvate [extracellular space] ⇌ Pyruvate [periplasm]. Pyruvate transport via diffusion (extracellular to periplasm), encoded by WP_044978998.1.
- D-Ribose [extracellular space] ⇌ D-Ribose [periplasm]. Ribose transport via diffusion (extracellular to periplasm), no gene assigned.
- Sulfate [extracellular space] ⇌ Sulfate [periplasm]. Sulfate transport via diffusion (extracellular to periplasm), encoded by WP_044978998.1.
- Uracil [extracellular space] ⇌ Uracil [periplasm]. Uracil transport via diffusion (extracellular to periplasm), no gene assigned.
- L-Valine [extracellular space] ⇌ L-Valine [periplasm]. L-valine transport via diffusion (extracellular to periplasm), encoded by WP_044978998.1.
- Zinc [extracellular space] ⇌ Zinc [periplasm]. Zinc (Zn+2) transport via diffusion (extracellular to periplasm), encoded by WP_044978998.1.